A KEGG organism pathway
Organism: Lignipirellula cremea (Prokaryotes > Bacteria > Planctomycetota > Lignipirellula)
The steps and any description are KEGG's general ones. This genome's genes are matched to them by orthology.

Reactions
  Malonyl-CoA + Acyl-carrier protein => Malonyl-[acyl-carrier protein]. Malonyl-CoA + Acyl-carrier protein <=> CoA + Malonyl-[acyl-carrier protein] (R01626, EC 2.3.1.39). Catalysed by [acyl-carrier-protein] S-malonyltransferase: fabD (Pla8534_07560), Pla8534_17940.
  Apo-[acyl-carrier protein] => Acyl-carrier protein. CoA + Apo-[acyl-carrier protein] <=> Adenosine 3',5'-bisphosphate + Acyl-carrier protein (R01625, EC 2.7.8.7). Catalysed by holo-[acyl-carrier protein] synthase: acpS (Pla8534_37190).

Other genes on the map
  acpP_1 (Pla8534_28560): Acyl carrier protein [K02078]
  acpP_2 (Pla8534_38190): Acyl carrier protein [K02078]
  acpP_3 (Pla8534_39950): Acyl carrier protein [K02078]

Name of this pathway: Mycolic acid biosynthesis - Lignipirellula cremea
KEGG pathway lcre00074
Class: Metabolism > Lipid metabolism
